LPS core biosynthesis in Apibacter muscae

Class: Bacterial outer membrane biogenesis. Proteins placed by automatic annotation (unreviewed entries).

Member: lipid IVA 3-deoxy-D-manno-octulosonic acid transferase (EC 2.4.99.12). Genes: ETU09_03895 (A0A563DFD5)
  lipid IVA (E. coli) + CMP-3-deoxy-beta-D-manno-octulosonate = alpha-Kdo-(2->6)-lipid IVA (E. coli) + CMP + H(+) [RHEA:28066]
